Organism: Mycobacterium numidiamassiliense. Proteins placed by automatic annotation (unreviewed entries).

Sub-pathway: FAD from FMN
Step 1 of 1: FAD synthase (EC 2.7.7.2); riboflavin kinase (EC 2.7.1.26). Genes: MNAB215_5725 (A0A2U3PIE3)
  FMN + ATP + H(+) = FAD + diphosphate [RHEA:17237]
  riboflavin + ATP = FMN + ADP + H(+) [RHEA:14357]

Pathway: FAD biosynthesis (cofactor biosynthesis) in Mycobacterium numidiamassiliense.
